Pathway: Amino sugar and nucleotide sugar metabolism - Mycolicibacterium sediminis
KEGG pathway msei00520
Organism: Mycolicibacterium sediminis (Prokaryotes > Bacteria > Actinomycetota > Mycolicibacterium)
The steps and any description are KEGG's general ones. This genome's genes are matched to them by orthology.
Class: Metabolism > Glycan biosynthesis and metabolism

[UDP-MurNAc biosynthesis, Fru-6P => UDP-MurNAc (module M00995, complete in this genome)]
Step 1: D-Fructose 6-phosphate => D-Glucosamine 6-phosphate. L-Glutamine + D-Fructose 6-phosphate <=> L-Glutamate + D-Glucosamine 6-phosphate (R00768, EC 2.6.1.16). Catalysed by glutamine---fructose-6-phosphate transaminase (isomerizing): glmS_1 (MSEDJ_24820), glmS_2 (MSEDJ_40550).
Step 2: D-Glucosamine 6-phosphate <=> alpha-D-Glucosamine 1-phosphate. alpha-D-Glucosamine 1-phosphate <=> D-Glucosamine 6-phosphate (R02060, EC 5.4.2.10). Catalysed by phosphoglucosamine mutase: glmM (MSEDJ_24760).
Step 3: alpha-D-Glucosamine 1-phosphate => N-Acetyl-alpha-D-glucosamine 1-phosphate. Acetyl-CoA + alpha-D-Glucosamine 1-phosphate <=> CoA + N-Acetyl-alpha-D-glucosamine 1-phosphate (R05332, EC 2.3.1.157). Catalysed by bifunctional UDP-N-acetylglucosamine pyrophosphorylase / glucosamine-1-phosphate N-acetyltransferase: glmU (MSEDJ_57210).
Step 4: N-Acetyl-alpha-D-glucosamine 1-phosphate => UDP-N-acetyl-alpha-D-glucosamine. UTP + N-Acetyl-alpha-D-glucosamine 1-phosphate <=> Diphosphate + UDP-N-acetyl-alpha-D-glucosamine (R00416, EC 2.7.7.23). Catalysed by bifunctional UDP-N-acetylglucosamine pyrophosphorylase / glucosamine-1-phosphate N-acetyltransferase: glmU.
Step 5: UDP-N-acetyl-alpha-D-glucosamine => UDP-N-acetyl-3-(1-carboxyvinyl)-D-glucosamine. Phosphoenolpyruvate + UDP-N-acetyl-alpha-D-glucosamine <=> UDP-N-acetyl-3-(1-carboxyvinyl)-D-glucosamine + Orthophosphate (R00660, EC 2.5.1.7). Catalysed by UDP-N-acetylglucosamine 1-carboxyvinyltransferase: murA (MSEDJ_51930).
Step 6: UDP-N-acetyl-3-(1-carboxyvinyl)-D-glucosamine => UDP-N-acetylmuramate. UDP-N-acetylmuramate + NAD+ <=> UDP-N-acetyl-3-(1-carboxyvinyl)-D-glucosamine + NADH + H+ (R03191, EC 1.3.1.98). Catalysed by UDP-N-acetylmuramate dehydrogenase: murB (MSEDJ_20050). Alternatively: UDP-N-acetylmuramate + NADP+ <=> UDP-N-acetyl-3-(1-carboxyvinyl)-D-glucosamine + NADPH + H+ (R03192, EC 1.3.1.98). Catalysed by UDP-N-acetylmuramate dehydrogenase: murB.

[UDP-Glc biosynthesis, Glc => UDP-Glc (module M00549, complete in this genome)]
Step 1: alpha-D-Glucose => alpha-D-Glucose 6-phosphate. ATP + alpha-D-Glucose <=> ADP + alpha-D-Glucose 6-phosphate (R01786, EC 2.7.1.2). Catalysed by glucokinase: MSEDJ_23330. Alternatively: Polyphosphate + alpha-D-Glucose <=> Polyphosphate + alpha-D-Glucose 6-phosphate (R02189, EC 2.7.1.63). Catalysed by polyphosphate glucokinase: MSEDJ_35870.
Step 2: alpha-D-Glucose 6-phosphate <=> D-Glucose 1-phosphate. D-Glucose 1-phosphate <=> alpha-D-Glucose 6-phosphate (R00959, EC 5.4.2.2). Catalysed by phosphoglucomutase: pgm (MSEDJ_30280).
Step 3: D-Glucose 1-phosphate <=> UDP-glucose. UTP + D-Glucose 1-phosphate <=> Diphosphate + UDP-glucose (R00289, EC 2.7.7.9). Catalysed by UTP--glucose-1-phosphate uridylyltransferase: galU (MSEDJ_58110).

[GDP-D-Rha4N biosynthesis, Fru-6P => GDP-D-Rha4N (module M01006, complete in this genome)]
Step 1: D-Fructose 6-phosphate <=> D-Mannose 6-phosphate. D-Mannose 6-phosphate <=> D-Fructose 6-phosphate (R00772, EC 5.3.1.8). Catalysed by mannose-6-phosphate isomerase: manA (MSEDJ_27430).
Step 2: D-Mannose 6-phosphate <=> D-Mannose 1-phosphate (R01818, EC 5.4.2.8). Catalysed by phosphomannomutase: MSEDJ_26270, manB (MSEDJ_27410).
Step 3: D-Mannose 1-phosphate <=> GDP-mannose. GTP + D-Mannose 1-phosphate <=> Diphosphate + GDP-mannose (R00885, EC 2.7.7.13). Catalysed by mannose-1-phosphate guanylyltransferase: MSEDJ_27340.
Step 4: GDP-mannose => GDP-4-dehydro-6-deoxy-D-mannose. GDP-mannose <=> GDP-4-dehydro-6-deoxy-D-mannose + H2O (R00888, EC 4.2.1.47). Catalysed by GDPmannose 4,6-dehydratase: gmdA (MSEDJ_27180).
Step 5: GDP-4-dehydro-6-deoxy-D-mannose => GDP-4-amino-4,6-dideoxy-alpha-D-mannose. GDP-4-amino-4,6-dideoxy-alpha-D-mannose + 2-Oxoglutarate <=> GDP-4-dehydro-6-deoxy-D-mannose + L-Glutamate (R10460, EC 2.6.1.102). Catalysed by perosamine synthetase: MSEDJ_20240.

[UDP-Gal biosynthesis, Gal => UDP-Gal (module M00554, complete in this genome)]
Step 1: alpha-D-Galactose => alpha-D-Galactose 1-phosphate. ATP + alpha-D-Galactose <=> ADP + alpha-D-Galactose 1-phosphate (R01092, EC 2.7.1.6). Catalysed by galactokinase: galK (MSEDJ_05080).
Step 2: alpha-D-Galactose 1-phosphate <=> UDP-alpha-D-galactose. UDP-glucose + alpha-D-Galactose 1-phosphate <=> D-Glucose 1-phosphate + UDP-alpha-D-galactose (R00955, EC 2.7.7.12). Catalysed by UDPglucose--hexose-1-phosphate uridylyltransferase: galT (MSEDJ_05070).

[UDP-Galf biosynthesis, UDP-Glc => UDP-Galf (module M01004, complete in this genome)]
Step 1: UDP-glucose <=> UDP-alpha-D-galactose (R00291, EC 5.1.3.2). Catalysed by UDP-glucose 4-epimerase: MSEDJ_03400, MSEDJ_20340, MSEDJ_29040.
Step 2: UDP-alpha-D-galactose <=> UDP-alpha-D-galactofuranose (R00505, EC 5.4.99.9). Catalysed by UDP-galactopyranose mutase: glf (MSEDJ_06420).

[Further reactions]
- UDP-glucose => UDP-glucuronate. UDP-glucose + H2O + 2 NAD+ <=> UDP-glucuronate + 2 NADH + 2 H+ (R00286, EC 1.1.1.22). Catalysed by UDPglucose 6-dehydrogenase: MSEDJ_17820.
- D-Glucosamine 6-phosphate => D-Fructose 6-phosphate. D-Glucosamine 6-phosphate + H2O <=> D-Fructose 6-phosphate + Ammonia (R00765, EC 3.5.99.6). Catalysed by glucosamine-6-phosphate deaminase: nagB_1 (MSEDJ_21710), nagB_2 (MSEDJ_30100).
- N-Acetyl-D-glucosamine 6-phosphate => D-Glucosamine 6-phosphate. N-Acetyl-D-glucosamine 6-phosphate + H2O <=> D-Glucosamine 6-phosphate + Acetate (R02059, EC 3.5.1.25). Catalysed by N-acetylglucosamine-6-phosphate deacetylase: nagA (MSEDJ_30110).
- N-Acetyl-D-glucosamine => N-Acetyl-D-glucosamine 6-phosphate. Protein N(pi)-phospho-L-histidine + N-Acetyl-D-glucosamine <=> Protein histidine + N-Acetyl-D-glucosamine 6-phosphate (R05199, EC 2.7.1.193). Catalysed by sugar PTS system EIIA component: MSEDJ_30090; N-acetylglucosamine PTS system EIICBA or EIICB component: MSEDJ_30080.
- D-Glucosaminide => D-Glucosamine. D-Glucosamine + D-Glucosaminide <=> D-Glucosaminide + H2O (R01966, EC 3.2.1.165). Catalysed by exo-1,4-beta-D-glucosaminidase: MSEDJ_43030.
- Chitobiose => N-Acetyl-D-glucosamine. Chitobiose + H2O <=> 2 N-Acetyl-D-glucosamine (R00022, EC 3.2.1.52). Catalysed by beta-N-acetylhexosaminidase: MSEDJ_16150.
- N-Acetylmuramate => N-Acetylmuramic acid 6-phosphate. N-Acetylmuramate + Protein N(pi)-phospho-L-histidine <=> N-Acetylmuramic acid 6-phosphate + Protein histidine (R08559, EC 2.7.1.192). Catalysed by sugar PTS system EIIA component: MSEDJ_30090.
- alpha-D-Glucose 6-phosphate <=> beta-D-Fructose 6-phosphate (R02740, EC 5.3.1.9). Catalysed by glucose-6-phosphate isomerase: pgi (MSEDJ_58500).
- alpha-D-Glucose 6-phosphate <=> D-Fructose 6-phosphate (R13199, EC 5.3.1.9). Catalysed by glucose-6-phosphate isomerase: pgi.
- D-Glucose 1-phosphate <=> ADP-glucose. ATP + D-Glucose 1-phosphate <=> Diphosphate + ADP-glucose (R00948, EC 2.7.7.27). Catalysed by glucose-1-phosphate adenylyltransferase: glgC (MSEDJ_53570).
- D-Glucose 1-phosphate <=> CDP-glucose. CTP + D-Glucose 1-phosphate <=> Diphosphate + CDP-glucose (R00956, EC 2.7.7.33). Catalysed by glucose-1-phosphate cytidylyltransferase: ddhA (MSEDJ_20250).
- D-Glucose 1-phosphate => dTDP-glucose. dTTP + D-Glucose 1-phosphate <=> Diphosphate + dTDP-glucose (R02328, EC 2.7.7.24). Catalysed by glucose-1-phosphate thymidylyltransferase: rmlA (MSEDJ_17860).
- UDP-L-arabinose <=> UDP-L-arabinofuranose (R09009, EC 5.4.99.9). Catalysed by UDP-galactopyranose mutase: glf.
- D-Fructose => D-Fructose 6-phosphate. ATP + D-Fructose <=> ADP + D-Fructose 6-phosphate (R00760, EC 2.7.1.4). Catalysed by fructokinase: MSEDJ_59110.
- D-Glucose => alpha-D-Glucose 6-phosphate. Protein N(pi)-phospho-L-histidine + D-Glucose <=> Protein histidine + alpha-D-Glucose 6-phosphate (R02738, EC 2.7.1.199). Catalysed by sugar PTS system EIIA component: MSEDJ_30090.

[Modules complete in this genome]
- UDP-Glc biosynthesis, Glc => UDP-Glc (M00549)
- UDP-Gal biosynthesis, Gal => UDP-Gal (M00554)
- UDP-GlcNAc biosynthesis, prokaryotes, Fru-6P => UDP-GlcNAc (M00909)
- UDP-MurNAc biosynthesis, Fru-6P => UDP-MurNAc (M00995)
- GDP-D-Rha4N biosynthesis, Fru-6P => GDP-D-Rha4N (M01006)
- UDP-Galf biosynthesis, UDP-Glc => UDP-Galf (M01004)
- GDP-Man biosynthesis, Fru-6P => GDP-Man (M01000)
